Glycerol degradation via glycerol kinase pathway in Rufibacter immobilis

Class: Polyol metabolism. Proteins placed by automatic annotation (unreviewed entries).

Sub-pathway: sn-glycerol 3-phosphate from glycerol
Step 1 of 1: glycerol kinase (EC 2.7.1.30). Genes: glpK (EFA69_10230, A0A3M9MWN6)
  glycerol + ATP = sn-glycerol 3-phosphate + ADP + H(+) [RHEA:21644]
